# minor CHO metabolism > sugar alcohols

Organism: Eucalyptus grandis
Source: MapMan bin assignment (MapMan 3, Phytozome 201)

Genes assigned to this bin (1):
- ribitol

Identifier: 3.3.1008
Parent bin: minor CHO metabolism > sugar alcohols
